EMBL GEMs Sporocytophaga myxococcoides DSM 11118: Exchange and demand reactions
Organism: Sporocytophaga myxococcoides DSM 11118
155 reactions.

Boundary reactions, extracellular space, both ways: D-Glucose; H2O; H+; 2-Phosphoglycolate; L-Leucine; 3 Hydroxyphenylacetic acid; 3-Oxoadipate; 4-Aminobenzoate; 4-Hydroxybenzaldehyde; 4-Hydroxy-benzyl alcohol; Chloride; 5-Dehydro-D-gluconate; L-Arabinose; L Arabinitol; 4-Aminobutanoate; Acetaldehyde; Acetate; Choline; N-Acetylneuraminate; 4-Amino-4-deoxy-L-arabinose modified core oligosaccharide lipid A; Phosphate; Ammonium; L-Malate; D-Alanyl-D-alanine; L-Asparagine; D-Alanine; L-Glutamine; L-Arginine; Allantoin; Cys-Gly; D Arabinose; Fe3+; Ornithine; L-Aspartate; Potassium; L-Proline; Cellobiose; Methanol; Butyrate (n-C4:0); Benzoate; Calcium; Catechol; Cellulose (n=4 repeating units); Choline sulfate; Citrate; Magnesium; Mn2+; Co2+; Zinc; Succinate; Formate; Oxalate; CO2; Cu2+; Cyanate; O2; L-Glutamate; Diacetyl; Decanoate (n-C10:0); Dodecanoate (n-C12:0); Dimethyl sulfide; Dimethyl sulfoxide; Celluose (n=500 repeating units, beta-1,4 glc); D-Galacturonate; Hexadecanoate (n-C16:0); Hexadecenoate (n-C16:1); Octadecanoate (n-C18:0); Octadecenoate (n-C18:1); Tetradecanoate (n-C14:0); Ethanolamine; Ethanol; H2; Fe2+; Enterochelin; Fe-enterobactin; Fumarate; D-Galactose; Galactomannan(n=4 repeat units mannose, alpha-1,4 man); Galactomannan (n=600 repeat units mannose, alpha-1,4 man); Galactomannan(n=6 repeat units mannose, alpha-1,4 man); Reduced glutathione; D-Gluconate; Glucomannan (n=4 repeat units, glc beta-1,4 man); Glucomannan (n=600 repeat units, glc beta-1,4 man); Glucomannan (n=6 repeat units, glc beta-1,4 man); D Gluconate; D-Glucuronate; Beta-1,3/1,4-glucan (Barley, n=1500, Glc beta1->3,4 Glc); Beta-1,3/1,4-glucan (Barley, n=6, Glc beta1->3,4 Glc); Beta-1,3/1,4-glucan (Barley, n=4, Glc beta1->3,4 Glc); D-Glyceraldehyde; Glycerol; 4-Amino-4-deoxy-L-arabinose modified core oligosaccharide lipid A (G. metallireducens, variant 1); 4-Amino-4-deoxy-L-arabinose modified core oligosaccharide lipid A (G. metallireducens, variant 2); Oxidized glutathione; Hydrogen peroxide; Guanine; Hydrogen sulfide; Protoheme; 4-Hydroxyphenylacetate; Hypoxanthine; Hexanoate (n-C6:0); Indole 3 acetaldehyde; L-Idonate; L-Isoleucine; KDO(2)-lipid IV(A); Lactose; KDO(2)-lipid (A); Laminaribiose; Laminarin (n=30 repeat units, beta -1,3 glc); D-Malate; Maltoheptaose; D-Mannose 1-phosphate; D-Mannose; Mannotetraose; Molybdate; Undecaprenyl diphosphate; NMN; Nitrite; N Ribosylnicotinamide C11H15N2O5; Nitrate; Nitric oxide; (O16 antigen)x4 core oligosaccharide lipid A; Oxaloacetate; Octanoate (n-C8:0); Orotate; Phenylacetic acid; Phthiocerol dimycocerosate A (Mtb); Propionate (n-C3:0); D-O-Phosphoserine; Putrescine; Pyruvate; Sulfate; L-Valine; Raffinose; Ribitol; Spermidine; Sulfur; D-tartrate; Toluene; Trehalose; Tetradecenoate (n-C14:1); Undecaprenyl phosphate; Xylan (12 backbone units, 3 glcur side chain); Xylan (4 backbone units, 1 glcur side chain); Xylan (8 backbone units, 2 glcur side chain); Xylotriose; D-Xylose; Xylobiose.
Boundary reactions, cytosol, leaves the system: P-Cresol; 5'-deoxyribose; Lipoate (protein bound); Molybdate; (2R,4S)-2-methyl-2,3,3,4-tetrahydroxytetrahydrofuran; Siroheme.